EMBL GEMs Mycobacterium wolinskyi ATCC 700010: Fatty Acid Degradation
Organism: Mycobacterium wolinskyi ATCC 700010
3 reactions and 8 genes.
The model file names no subsystems; reactions are grouped by the subsystem or pathway that their identifiers have in BiGG, VMH, KEGG or MetaCyc, so a group may be only a fragment of its pathway.

1. Acyl-CoA dehydrogenase (butanoyl-CoA) (ACOAD1), EC 1.3.99.2
   Crotonoyl-CoA + H+ + NADH → Butanoyl-CoA + NAD+  (cytosol)
   Genes: WP_085143686.1 or WP_085144591.1 or WP_085145804.1 or WP_085147362.1

2. Acyl-CoA dehydrogenase (hexanoyl-CoA) (ACOAD2), EC 1.3.1.44
   H+ + Trans-Hex-2-enoyl-CoA + NADH → Hexanoyl-CoA (n-C6:0CoA) + NAD+  (cytosol)
   Genes: WP_085144591.1 or WP_085147362.1

3. Fatty acid  CoA ligase  tetradecanoate (FACOAL140)
   ATP + CoA + Tetradecanoate (n-C14:0) → AMP + Diphosphate + Tetradecanoyl-CoA (n-C14:0CoA)  (cytosol)
   Genes: WP_085142795.1 or WP_085144840.1 or WP_085145232.1 or WP_085149597.1

Genes: WP_085143686.1, WP_085144591.1, WP_085145804.1, WP_085147362.1, WP_085142795.1, WP_085144840.1, WP_085145232.1, WP_085149597.1